A KEGG organism pathway
Organism: Maribacter hydrothermalis (Prokaryotes > Bacteria > Bacteroidota > Maribacter)
Projected from a reference pathway through KEGG orthologs, so not all of it need apply to this organism.

## Reaction sequence 1 (genes listed for only part of it)
1. GTP => 2,5-Diamino-6-(5-phospho-D-ribosylamino)pyrimidin-4(3H)-one. GTP + 4 H2O <=> Formate + 2,5-Diamino-6-(5-phospho-D-ribosylamino)pyrimidin-4(3H)-one + 2 Orthophosphate (R00425, EC 3.5.4.25). Catalysed by 3,4-dihydroxy 2-butanone 4-phosphate synthase / GTP cyclohydrolase II: BTR34_15535.
2. 2,5-Diamino-6-(5-phospho-D-ribosylamino)pyrimidin-4(3H)-one => 5-Amino-6-(5'-phosphoribosylamino)uracil. 2,5-Diamino-6-(5-phospho-D-ribosylamino)pyrimidin-4(3H)-one + H2O <=> 5-Amino-6-(5'-phosphoribosylamino)uracil + Ammonia (R03459, EC 3.5.4.26). Catalysed by diaminohydroxyphosphoribosylaminopyrimidine deaminase / 5-amino-6-(5-phosphoribosylamino)uracil reductase: BTR34_18455.
3. 5-Amino-6-(5'-phosphoribosylamino)uracil => 5-Amino-6-(5'-phospho-D-ribitylamino)uracil. 5-Amino-6-(5'-phospho-D-ribitylamino)uracil + NADP+ <=> 5-Amino-6-(5'-phosphoribosylamino)uracil + NADPH + H+ (R03458, EC 1.1.1.193). Catalysed by diaminohydroxyphosphoribosylaminopyrimidine deaminase / 5-amino-6-(5-phosphoribosylamino)uracil reductase: BTR34_18455.
4. 5-Amino-6-(5'-phospho-D-ribitylamino)uracil => 5-Amino-6-(1-D-ribitylamino)uracil. Reaction R07280. No gene is listed for this step.
5. New starting compound: D-Ribulose 5-phosphate => L-3,4-Dihydroxybutan-2-one 4-phosphate. D-Ribulose 5-phosphate <=> L-3,4-Dihydroxybutan-2-one 4-phosphate + Formate (R07281, EC 4.1.99.12). Catalysed by 3,4-dihydroxy 2-butanone 4-phosphate synthase / GTP cyclohydrolase II: BTR34_15535.
6. 5-Amino-6-(1-D-ribitylamino)uracil + L-3,4-Dihydroxybutan-2-one 4-phosphate => 6,7-Dimethyl-8-(D-ribityl)lumazine. 5-Amino-6-(1-D-ribitylamino)uracil + L-3,4-Dihydroxybutan-2-one 4-phosphate <=> 6,7-Dimethyl-8-(D-ribityl)lumazine + 2 H2O + Orthophosphate (R04457, EC 2.5.1.78). Catalysed by 6,7-dimethyl-8-ribityllumazine synthase: BTR34_14475.
7. 6,7-Dimethyl-8-(D-ribityl)lumazine => Riboflavin. 2 6,7-Dimethyl-8-(D-ribityl)lumazine <=> Riboflavin + 5-Amino-6-(1-D-ribitylamino)uracil (R00066, EC 2.5.1.9). Catalysed by riboflavin synthase: BTR34_07900.
8. Riboflavin => FMN. ATP + Riboflavin <=> ADP + FMN (R00549, EC 2.7.1.26). Catalysed by riboflavin kinase / FMN adenylyltransferase: BTR34_10195.
9. FMN => FAD. ATP + FMN <=> Diphosphate + FAD (R00161, EC 2.7.7.2). Catalysed by riboflavin kinase / FMN adenylyltransferase: BTR34_10195.

The pathway described above: Riboflavin metabolism - Maribacter hydrothermalis
KEGG pathway mart00740
Class: Metabolism > Metabolism of cofactors and vitamins
